Carbohydrate-active enzymes of one genome, by CAZy family (locus or protein name [GenBank protein]).
Glycoside Hydrolases (GH) in 51 proteins; GlycosylTransferases (GT) in 38 proteins; Carbohydrate Esterases (CE) in 6 proteins; Carbohydrate-Binding Modules (CBM) in 8 proteins

GH1 (2): CLH66_17060 [AWR50651.1]; CLH66_15980 [AWR52411.1]
GH2 (2): CLH66_18560 [AWR50898.1]; CLH66_02540 (LacZ) [AWR48059.1]
GH3 (2): CLH66_12535 [AWR49832.1]; CLH66_06875 [AWR48840.1]
GH4 (3): CLH66_10330 [AWR49462.1]; CLH66_22310 [AWR51575.1]; CLH66_25260 [AWR52092.1]
GH8 (1): CLH66_21030 [AWR51350.1]
GH13 (4): CLH66_08520 [AWR49132.1]; CLH66_11360 [AWR49651.1]; CLH66_21305 [AWR51400.1]; CLH66_25915 (TreC) [AWR52216.1]
GH19 (1): CLH66_14765 [AWR50246.1]
GH23 (6): CLH66_21830 [AWR51494.1]; CLH66_17435 [AWR50717.1]; CLH66_00695 [AWR47732.1]; CLH66_15290 [AWR50341.1]; CLH66_24415 [AWR51936.1]; CLH66_07330 [AWR48927.1]
GH23+CBM50+CBM50 (1): CLH66_01860 [AWR47942.1]
GH24 (2): CLH66_03700 [AWR48274.1]; CLH66_08030 [AWR49044.1]
GH25 (1): CLH66_12400 [AWR49809.1]
GH31 (3): CLH66_23445 [AWR51769.1]; CLH66_21960 [AWR51519.1]; CLH66_05365 [AWR48564.1]
GH37 (2): CLH66_07375 (TreA) [AWR48936.1]; CLH66_20955 (TreF) [AWR51338.1]
GH63 (1): CLH66_18580 [AWR50902.1]
GH65 (1): CLH66_08555 [AWR49139.1]
GH73 (1): CLH66_06735 (FlgJ) [AWR48812.1]
GH77 (1): CLH66_20295 [AWR51211.1]
GH102 (1): CLH66_16485 [AWR50547.1]
GH103 (1): CLH66_15905 [AWR50441.1]
GH104 (3): CLH66_00450 [AWR47690.1]; CLH66_13855 [AWR50078.1]; CLH66_24690 [AWR51987.1]
GH127 (1): CLH66_21380 [AWR51415.1]
GH186 (2): CLH66_06575 (MdoG) [AWR52336.1]; CLH66_08850 (MdoD) [AWR49191.1]
GHnc (5): CLH66_16735 [AWR50592.1]; CLH66_27135 [AWR52616.1]; CLH66_26520 [AWR52517.1]; CLH66_21300 [AWR51399.1]; CLH66_06825 [AWR48830.1]
GT2 (9): CLH66_12120 [AWR49766.1]; CLH66_02620 [AWR48072.1]; CLH66_21585 [AWR51449.1]; CLH66_21040 (BcsA) [AWR51352.1]; CLH66_12155 [AWR49773.1]; CLH66_12135 [AWR49769.1]; CLH66_06580 [AWR48781.1]; CLH66_13230 [AWR49959.1]; CLH66_06455 (PgaC) [AWR48761.1]
GT4 (3): CLH66_21660 [AWR51461.1]; CLH66_12150 (fragment) [AWR49772.1]; CLH66_14505 [AWR50195.1]
GT5 (1): CLH66_20365 [AWR51225.1]
GT8 (2): CLH66_21625 [AWR51457.1]; CLH66_21650 [AWR51459.1]
GT9 (3): CLH66_21610 [AWR51454.1]; CLH66_21665 [AWR51462.1]; CLH66_21605 [AWR51453.1]
GT19 (1): CLH66_01710 [AWR47919.1]
GT20 (1): CLH66_11190 [AWR49622.1]
GT25 (1): CLH66_21620 [AWR51456.1]
GT26 (1): CLH66_22895 [AWR51675.1]
GT28 (1): CLH66_01220 (MurG) [AWR47826.1]
GT30 (1): CLH66_21670 [AWR51463.1]
GT35 (2): CLH66_20360 [AWR51224.1]; CLH66_20300 [AWR51212.1]
GT51 (4): CLH66_19245 [AWR51020.1]; CLH66_20165 [AWR51189.1]; CLH66_01530 (MrcB) [AWR47886.1]; CLH66_15095 [AWR50303.1]
GT56 (1): CLH66_22885 [AWR51673.1]
GT83 (1): CLH66_13245 [AWR49962.1]
GT107+GT107 (1): CLH66_17890 [AWR50783.1]
GT119 (2): CLH66_01215 [AWR47825.1]; CLH66_04310 [AWR48379.1]
GT120 (1): CLH66_22890 [AWR51674.1]
GT121 (1): CLH66_21615 [AWR51455.1]
GT124 (1): CLH66_12130 [AWR49768.1]
CE4+GH153 (1): CLH66_06460 (PgaB) [AWR48762.1]
CE8 (1): CLH66_05110 [AWR48516.1]
CE9 (2): CLH66_04515 [AWR48412.1]; CLH66_18885 (NagA) [AWR50956.1]
CE11 (1): CLH66_01250 (LpxC) [AWR47832.1]
CEnc (1): CLH66_00035 [AWR47620.1]
CBM34+GH13 (1): CLH66_02820 [AWR48109.1]
CBM48+GH13 (2): CLH66_20380 [AWR51228.1]; CLH66_20375 [AWR51227.1]
CBM50 (4): CLH66_16865 [AWR50615.1]; CLH66_10995 [AWR49587.1]; CLH66_15710 [AWR50407.1]; CLH66_16115 [AWR50477.1]

Together, these records describe Escherichia coli CCUG 70745.